AGORA2 Turicibacter sp HGF1: Tetrahydrobiopterin metabolism
Organism: Turicibacter sp HGF1
3 reactions and 3 genes.

- 6,7-dihydrobiopterin + proton + Nicotinamide adenine dinucleotide - reduced -> Nicotinamide adenine dinucleotide + 5,6,7,8-tetrahydrobiopterin in the cytosol. 6, 7-Dihydropteridine Reductase (EC 1.5.1.34), encoded by HMPREF9402_RS05145. MetaNetX MNXR97436.
- GTP + Water -> 7,8-dihydroneopterin 3-triphosphate(4-) + Formate + proton in the cytosol. GTP Cyclohydrolase I (EC 3.5.4.16), encoded by HMPREF9402_RS03345 or HMPREF9402_RS11330. Rhea 17476; KEGG R00424; MetaNetX MNXR100453.
- 6,7-dihydrobiopterin + proton + Nicotinamide adenine dinucleotide phosphate - reduced -> Nicotinamide adenine dinucleotide phosphate + 5,6,7,8-tetrahydrobiopterin in the cytosol. NADPH:6, 7-Dihydropteridine Oxidoreductase Ec:1.5.1.34, encoded by HMPREF9402_RS05145. MetaNetX MNXR105334.

Genes: HMPREF9402_RS05145, HMPREF9402_RS03345, HMPREF9402_RS11330